Protein ubiquitination in Sphaerobolus stellatus SS14

Class: Protein modification. Proteins placed by automatic annotation (unreviewed entries).

Other members. Genes: M422DRAFT_107379 (A0A0C9UAM1), M422DRAFT_30047 (A0A0C9UQI5), M422DRAFT_257242 (A0A0C9UYJ8), M422DRAFT_34977 (A0A0C9UZ92), M422DRAFT_33818 (A0A0C9VIB7), M422DRAFT_32454 (A0A0C9VPR9)
